Gut microbiome atlas model msp_1253, a genome-scale metabolic model of unclassified Clostridiales 2 (metagenomic species pangenome msp_1253): subsystems with one or two reactions
The model file names no subsystems; reactions are grouped by the subsystem or pathway that their identifiers have in BiGG, VMH, KEGG or MetaCyc, so a group may be only a fragment of its pathway.

(aminomethyl)phosphonate degradation
1. Pyrophosphate phosphohydrolase, EC 3.6.1.1
   H2O + PPi => 2 Phosphate + 2 H+  (cytosol)

Vitamin B6 metabolism
1. ATP:pyridoxal 5'-phosphotransferase, EC 2.7.1.35
   ATP + Pyridoxal => ADP + Pyridoxal phosphate  (cytosol)

pyruvate fermentation to acetate and lactate I
1. pyruvate:NAD+ 2-oxidoreductase (CoA-acetylating), EC 1.2.4.1, 1.8.1.4, 2.3.1.12, 1.2.1.51
   NAD + CoA + Pyruvate => NADH + CO2 + Acetyl-CoA  (cytosol)

TCA cycle IV (2-oxoglutarate decarboxylase)
1. 2-Oxoglutarate carboxy-lyase, EC 4.1.1.71
   2-Oxoglutarate + H+ => CO2 + 4-Oxobutanoate  (cytosol)

superoxide radicals degradation
1. Superoxide:superoxide oxidoreductase, EC 1.15.1.1
   2 O2- => O2 + H2O2  (cytosol)

Pentose and glucuronate interconversions
1. UDPglucose:NAD+ oxidoreductase, EC 1.1.1.22
   H2O + 2 NAD + UDP-glucose => 2 NADH + 3 H+ + UDPglucuronate  (cytosol)

D-Alanine metabolism
1. L-Alanine racemase, EC 5.1.1.1
   L-Alanine <=> D-Alanine  (cytosol)
2. D-AlanineD-Alanine ligase (ADP-forming), EC 6.3.2.4
   ATP + 2 D-Alanine => ADP + Phosphate + H+ + Ala-Ala  (cytosol)

Synthesis and degradation of ketone bodies
1. (S)-3-Hydroxy-3-methylglutaryl-CoA acetoacetate-lyase, EC 4.1.3.4
   HMG-CoA <=> Acetyl-CoA + Acetoacetate  (cytosol)
2. Succinyl-CoA:3-oxo-acid CoA-transferase, EC 2.8.3.5
   Succinyl-CoA + Acetoacetate <=> Succinate + Acetoacetyl-CoA  (cytosol)

S-methyl-5-thio-alpha-D-ribose 1-phosphate degradation II
1. O-Acetyl-L-homoserine acetate-lyase (adding methanethiol), EC 2.5.1.49, 4.2.99.10
   MTTL + O-Acetyl-L-homoserine => Acetate + L-Methionine + H+  (cytosol)

Methane metabolism
1. ATP:D-fructose-6-phosphate 1-phosphotransferase, EC 2.7.1.11
   ATP + D-fructose-6-phosphate => ADP + D-fructose-1,6-bisphosphate  (cytosol)
2. D-Fructose-1,6-bisphosphate D-glyceraldehyde-3-phosphate-lyase, EC 4.1.2.13
   D-fructose-1,6-bisphosphate <=> Glycerone-phosphate + Glyceraldehyde3-phosphate  (cytosol)

guaiacol biosynthesis
1. S-Adenosyl-L-methionine:catechol O-methyltransferase, EC 2.1.1.6
   S-Adenosyl-L-methionine + Catechol => S-Adenosyl-homocysteine + H+ + Guaiacol  (cytosol)

glycerol degradation V
1. Phosphoenolpyruvate:glycerone phosphotransferase, EC 2.7.1.121
   Phosphoenolpyruvate + Glycerone => Pyruvate + Glycerone-phosphate  (cytosol)

Carbon fixation in photosynthetic organisms
1. D-Fructose 6-phosphate:D-glyceraldehyde-3-phosphate glycolaldehyde, EC 2.2.1.1
   D-fructose-6-phosphate + Glyceraldehyde3-phosphate <=> D-Xylulose5-phosphate + D-Erythrose4-phosphate  (cytosol)
2. Sedoheptulose 1,7-bisphosphate D-glyceraldehyde-3-phosphate-lyase, EC 4.1.2.13
   Sedoheptulose 1,7-bisphosphate <=> Glycerone-phosphate + D-Erythrose4-phosphate  (cytosol)

Biotin metabolism
1. Biotin:CoA ligase (AMP-forming), EC 6.2.1.11, 6.3.4.9, 6.3.4.10, 6.3.4.11, 6.3.4.15
   PPi + Biotinyl-5-AMP => ATP + H+ + BIOT  (cytosol)
2. Biotinyl-5'-AMP:apo-[carboxylase] ligase (AMP-forming), EC 6.3.4.9, 6.3.4.10, 6.3.4.11, 6.3.4.15
   Biotinyl-5-AMP + Apo-[carboxylase] => AMP + Holo-[carboxylase]  (cytosol)

Toluene degradation
1. 4-hydroxybenzaldehyde:NAD+ oxidoreductase, EC 1.2.1.28, 1.2.1.64, 1.2.1.67
   H2O + NAD + p-Hydroxybenzaldehyde => NADH + 2 H+ + 4-Hydroxybenzoate  (cytosol)

sedoheptulose bisphosphate bypass
1. ATP:Sedoheptulose 7-phosphate 1-phosphotransferase, EC 2.7.1.11
   ATP + Sedoheptulose7-phosphate => ADP + Sedoheptulose 1,7-bisphosphate  (cytosol)

L-lysine biosynthesis I
1. L-Aspartate-4-semialdehyde hydro-lyase (adding pyruvate and, EC 4.2.1.52
   Pyruvate + L-Aspartate4-semialdehyde => 2 H2O + H+ + Dihydrodipicolinate  (cytosol)

Lysine degradation
1. glutarate-semialdehyde:NAD+ oxidoreductase, EC 1.2.1.20
   H2O + NAD + 5-Oxopentanoate => NADH + 2 H+ + Glutarate  (cytosol)

C5-Branched dibasic acid metabolism
1. Succinyl-CoA:citramalate CoA-transferase, EC 2.8.3.7
   Succinyl-CoA + Itaconate <=> Succinate + Itaconyl-CoA  (cytosol)

Histidine metabolism
1. L-Histidinol-phosphate phosphohydrolase, EC 3.1.3.15
   H2O + L-histidinol-phosphate => Phosphate + H+ + L-Histidinol  (cytosol)

Aminobenzoate degradation
1. 4-Nitrophenyl phosphate phosphohydrolase, EC 3.1.3.1, 3.1.3.2, 3.1.3.41
   H2O + 4-Nitrophenyl phosphate => Phosphate + H+ + PNP  (cytosol)
2. Acylamide aminohydrolase, EC 3.5.1.4
   H2O + Benzamide => NH3 + Benzoate  (cytosol)

methylglyoxal degradation VI
1. (R)-Propane-1,2-diol:NAD+ oxidoreductase, EC 1.1.1.77
   NADH + H+ + D-Lactaldehyde => NAD + (R)-1,2-Propanediol  (cytosol)

D-Arginine and D-ornithine metabolism
1. D-threo-2,4-diaminopentanoate:NADP+ oxidoreductase(phosphorylating), EC 1.2.1.12, 1.4.1.12
   H2O + NADP + 2,4-Diaminopentanoate <=> NADPH + NH3 + H+ + 2-Amino-4-oxopentanoate  (cytosol)

Selenocompound metabolism
1. Selenomethionine methanethiol-lyase (deaminating), EC 4.4.1.11
   H2O + Selenomethionine <=> NH3 + 2-Oxobutyrate + Methaneselenol  (cytosol)

lactose degradation II
1. 3-Ketolactose galactohydrolase, EC 3.2.1.23
   H2O + 3-Ketolactose => beta-D-Glucose + 3-Keto-beta-D-galactose  (cytosol)

Phenylpropanoid biosynthesis
1. beta-D-Glucosyl-2-coumarinate glucohydrolase, EC 3.2.1.21
   H2O + beta-D-Glucosyl-2-coumarinate => D-Glucose + 2-Coumarinate  (cytosol)
2. S-adenosyl-L-methionine:caffeoyl-CoA 3-O-methyltransferase, EC 2.1.1.104
   S-Adenosyl-L-methionine + 5-Hydroxyferuloyl-CoA <=> S-Adenosyl-homocysteine + H+ + Sinapoyl-CoA  (cytosol)

Chlorocyclohexane and chlorobenzene degradation
1. Chloroacetic acid halidohydrolase, EC 3.8.1.2, 3.8.1.3
   H2O + Chloroacetic acid <=> H+ + Cl- + Glycolate  (cytosol)

Styrene degradation
1. AMID5, EC 3.5.1.4
   H2O + Acrylamide => NH3 + Acrylate  (cytosol)

Butirosin and neomycin biosynthesis
1. FMNH2:NAD+ oxidoreductase, EC 1.5.1.29
   NADH + FMN + H+ => NAD + FMNH2  (cytosol)
2. FMNH2:NADP+ oxidoreductase, EC 1.5.1.29
   NADPH + FMN + H+ => NADP + FMNH2  (cytosol)

Biosynthesis of ansamycins
1. sedoheptulose-7-phosphate:D-glyceraldehyde-3-phosphate, EC 2.2.1.1
   ribose-5-phosphate + Aminofructose 6-phosphate => Sedoheptulose7-phosphate + Iminoerythrose 4-phosphate  (cytosol)

Naphthalene degradation
1. alcohol:NAD+ oxidoreductase, EC 1.1.1.1
   NADH + H+ + 1-Naphthaldehyde => NAD + 1-Naphthalenemethanol  (cytosol)
2. alcohol:NAD+ oxidoreductase, EC 1.1.1.1
   NADH + H+ + 2-Naphthaldehyde => NAD + (2-Naphthyl)methanol  (cytosol)

long-chain fatty acid activation
1. fatty-acid--CoA ligase (tetradecanoate), EC 6.2.1.3
   ATP + CoA + H+ + Myristic acid => PPi + AMP + Myristoyl-CoA  (cytosol)

N-Glycan biosynthesis
1. GDPmannose:dolichyl-phosphate O-beta-D-mannosyltransferase, EC 2.4.1.83
   GDP-mannose + Dolichyl phosphate <=> GDP + Dolichyl phosphate D-mannose  (cytosol)

Ether lipid metabolism
1. Acetyl-CoA:1-alkyl-sn-glycero-3-phosphate 2-O-acetyltransferase, EC 2.3.1.51
   Acyl-CoA + 1-Alkyl-sn-glycero-3-phosphate => CoA + 2-Acyl-1-alkyl-sn-glycero-3-phosphate  (cytosol)

Penicillin and cephalosporin biosynthesis
1. Penicillin hydrolase, EC 3.5.2.6
   H2O + Penam => H+ + Penicilloic acid  (cytosol)

UREA CYCLE
1. rxn07456, EC 6.3.5.5
   2 ATP + NH3 + H2CO3 => 2 ADP + Phosphate + H+ + Carbamoylphosphate  (cytosol)

vancomycin resistance I
1. D-Ala-D-Ala dipeptidase, EC 3.4.13.22, 3.4.17.14
   H2O + Ala-Ala <=> 2 D-Alanine  (cytosol)

Ascorbate and aldarate metabolism
1. rxn07489, EC 3.1.3.-
   H2O + L-Galactose 1-phosphate => Phosphate + H+ + L-Galactose  (cytosol)

Biosynthesis of unsaturated fatty acids
1. rxn07573, EC 1.1.1.-
   NADPH + H+ + 3-Oxostearoyl-CoA => NADP + 3-Hydroxystearoyl-CoA  (cytosol)

enterobacterial common antigen biosynthesis
1. UDP-N-acetylglucosamine:undecaprenylphosphate N-acetylglucosamine -1-phosphate transferase, EC 2.7.8.33
   UDP-N-acetylglucosamine + Undecaprenylphosphate <=> UMP + Undecaprenyl diphospho N-acetyl-glucosamine  (cytosol)

superpathway of fatty acid biosynthesis II (plant)
1. fatty-acyl-ACP hydrolase, EC 3.1.2.14
   H2O + Palmitoyl-ACP => H+ + Palmitate + ACP  (cytosol)

superpathway of phospholipid biosynthesis I (bacteria)
1. stearoyl-glycerol-3-phosphate O-acyltransferase, EC 2.3.1.15
   Glycerol-3-phosphate + strcoa => CoA + 1-octadecanoyl-sn-glycerol 3-phosphate  (cytosol)

Lipoic acid metabolism
1. protein N6-(octanoyl)lysine:sulfur sulfurtransferase, EC 2.8.1.8
   2 S-Adenosyl-L-methionine + 2 S + Protein N6-(octanoyl)lysine => 2 L-Methionine + 2 5'-Deoxyadenosine + Protein N6-(lipoyl)lysine  (cytosol)

sulfide oxidation III (persulfide dioxygenase)
1. S-sulfanylglutathione:oxygen oxidoreductase, EC 1.13.11.18
   H2O + O2 + S-Sulfanylglutathione => GSH + Sulfite  (cytosol)

Chloroalkane and chloroalkene degradation
1. trans-3-Chloro-2-propene-1-ol:NAD+ oxidoreductase, EC 1.1.1.1
   NAD + trans-3-Chloro-2-propene-1-ol <=> NADH + H+ + 3-Chloroallyl aldehyde  (cytosol)
2. cis-3-Chloro-2-propene-1-ol:NAD+ oxidoreductase, EC 1.1.1.1
   NAD + cis-3-Chloro-2-propene-1-ol <=> NADH + H+ + cis-3-Chloroallyl aldehyde  (cytosol)

ATP biosynthesis
1. ATP synthase (four protons for one ATP) (periplasm), EC 3.6.3.14, 7.1.2.2
   ADP [cytosol] + Phosphate [cytosol] + 4 H+ [extracellularC] => H2O [cytosol] + ATP [cytosol] + 3 H+ [cytosol]

L-leucine degradation I
1. 4-Methyl-2-oxopentanoate:NAD+ oxidoreductase, EC 1.2.1.25
   ADP + Phosphate + Isovaleryl-CoA => ATP + CoA + Isovaleric acid  (cytosol)